Fatty acid biosynthesis in Kockovaella imperatae

Class: Lipid metabolism. Proteins placed by automatic annotation (unreviewed entries).

Member: very-long-chain (3R)-3-hydroxyacyl-CoA dehydratase (EC 4.2.1.134). Genes: BD324DRAFT_624327 (A0A1Y1ULQ8)
  a very-long-chain (3R)-3-hydroxyacyl-CoA = a very-long-chain (2E)-enoyl-CoA + H2O [RHEA:45812]
